Caprolactam degradation - Pseudomonas luteola
KEGG pathway plul00930
Organism: Pseudomonas luteola (Prokaryotes > Bacteria > other Gammaproteobacteria > Pseudomonas)
Derived from the reference map by orthology, which does not show that the pathway is active here.
Class: Metabolism > Xenobiotics biodegradation and metabolism

[Reactions]
  epsilon-Caprolactone => 6-Hydroxyhexanoic acid. epsilon-Caprolactone + H2O <=> 6-Hydroxyhexanoic acid (R03751, EC 3.1.1.17). Catalysed by gluconolactonase: FOB45_08305, FOB45_08595.
  5-Carboxy-2-pentenoyl-CoA => (3S)-3-Hydroxyadipyl-CoA. 5-Carboxy-2-pentenoyl-CoA + H2O <=> (3S)-3-Hydroxyadipyl-CoA (R06942, EC 4.2.1.17). Catalysed by enoyl-CoA hydratase: FOB45_15785; 3-hydroxyacyl-CoA dehydrogenase / enoyl-CoA hydratase / 3-hydroxybutyryl-CoA epimerase / enoyl-CoA isomerase: fadB (FOB45_18525).
  (3S)-3-Hydroxyadipyl-CoA => 3-Oxoadipyl-CoA. (3S)-3-Hydroxyadipyl-CoA + NAD+ <=> 3-Oxoadipyl-CoA + NADH + H+ (R06941, EC 1.1.1.35). Catalysed by 3-hydroxyacyl-CoA dehydrogenase / enoyl-CoA hydratase / 3-hydroxybutyryl-CoA epimerase / enoyl-CoA isomerase: fadB.
  Cyclohexyl isocyanide => N-Cyclohexylformamide. N-Cyclohexylformamide <=> Cyclohexyl isocyanide + H2O (R05771, EC 4.2.1.103). Catalysed by cyclohexyl-isocyanide hydratase: FOB45_02625.
